Photorespiration

Organism: Vigna unguiculata
Source: Plant Reactome R-VUN-1119312; GO: photorespiration (GO:0009853)

Inferred computationally, by protein orthology, from the curated rice pathway; names of forms and residue numbers follow that pathway's proteins.

Part of: Metabolism and regulation

Steps (the source gives no order; links and order are inferred where one step's product is used by another):

Reaction 1: glycolate+O2 -> glyoxylate+H2O2
Equation: glycolate => glyoxylate
Location: peroxisomal matrix
Catalyst: Vigun01g052400.v1.2, (S)-2-hydroxy-acid oxidase activity (EC 1.1.3.15)
Next: step 4, step 2

Reaction 2: serine+glyoxylate -> glycine+hydroxypyruvate
Equation: L-Ser + glyoxylate => hydroxypyruvate + Gly
Location: peroxisomal matrix
Catalyst: Vigun06g030300.v1.2, L-serine:glyoxylate transaminase activity (EC 2.6.1.45)
Where:
  L-Ser = L-serine
  hydroxypyruvate = 3-hydroxypyruvic acid
  Gly = glycine
Next: step 3

Reaction 3: hydroxypyruvate+NADH -> glycerate+NAD+
Equation: hydroxypyruvate + NADH => glycerate + NAD+
Location: peroxisomal matrix
Catalyst: Vigun07g277650.v1.2, hydroxypyruvate reductase (NADH) activity (EC 1.1.1.29)
Where:
  glycerate = D-glyceric acid

Reaction 4: glyoxylate+glutamate -> glycine+alpha-ketoglutarate
Equation: L-Glu + glyoxylate => Gly + 2OG
Location: peroxisomal matrix
Catalyst: Vigun02g080900.v1.2, glycine:2-oxoglutarate transaminase activity (EC 2.6.1.4)
Where:
  L-Glu = L-glutamic acid
  2OG = 2-oxoglutarate(2-)

Reaction 5: D-ribulose-1,5-bisphosphate+O2 -> 2-phosphoglycolate+3-phosphoglycerate
Equation: D-ribulose-1,5-bisphosphate + O2 => 2-phosphoglycolate + 3PG
Location: chloroplast
Catalyst: RuBisCO, ribulose-bisphosphate carboxylase activity (EC 4.1.1.39)
Where:
  D-ribulose-1,5-bisphosphate = D-ribose 1,5-bisphosphate
  2-phosphoglycolate = 2-phosphoglycolic acid
  3PG = 3-phosphonato-D-glycerate(3-)
  RuBisCO = complex of rbcS, Ghost homologue of rbcL
  rbcS = any of Homologues of rbcS, Vigun03g384000.v1.2
  Homologues of rbcS = any of Vigun04g096900.v1.2, Vigun04g097100.v1.2, Vigun04g097000.v1.2
Next: step 6

Reaction 6: 2-phosphoglycolate+H2O -> glycolate+phosphate
Equation: 2-phosphoglycolate + H2O => glycolate + phosphate
Location: chloroplast
Catalyst: Vigun06g148600.v1.2, phosphoglycolate phosphatase activity (EC 3.1.3.18)
Where:
  glycolate = glycolic acid

Reaction 7: glycine+5,10-CH2-THF -> serine+THF
Equation: Gly + 5,10-methylene-THF => L-Ser + THF
Location: mitochondrial matrix
Where:
  5,10-methylene-THF = (6R)-5,10-methylenetetrahydrofolate(2-)
  THF = (6S)-5,6,7,8-tetrahydrofolate(2-)
Next: step 8

Reaction 8: glycine+NAD+THF -> 5,10-ch2-THF+CO2+NH3+NADH
Equation: Gly + NAD+ + THF => 5,10-methylene-THF + CO2 + NADH + NH3
Location: mitochondrial matrix
Catalyst: GDC, glycine dehydrogenase (decarboxylating) activity (EC 1.4.4.2)
Where:
  GDC = complex of GDC-H, Vigun03g409800.v1.2, Homologues of GDC-P, Homologues of GDC-T
  GDC-H = any of Homologues of GDC-H, Vigun02g156500.v1.2
  Homologues of GDC-H = any of Vigun07g055900.v1.2, Vigun03g408500.v1.2
  Homologues of GDC-P = any of Vigun09g225500.v1.2, Vigun08g037800.v1.2
  Homologues of GDC-T = any of Vigun06g160500.v1.2, Vigun03g445000.v1.2
Next: step 7

Reaction 9: glycerate+ATP -> 3-phosphoglycerate+ADP
Equation: glycerate + ATP => ADP + 3PG
Location: chloroplast

Participating genes (17): Vigun01g052400.v1.2, Vigun02g080900.v1.2, Vigun02g156500.v1.2, Vigun03g384000.v1.2, Vigun03g408500.v1.2, Vigun03g409800.v1.2, Vigun03g445000.v1.2, Vigun04g096900.v1.2, Vigun04g097000.v1.2, Vigun04g097100.v1.2, Vigun06g030300.v1.2, Vigun06g148600.v1.2, Vigun06g160500.v1.2, Vigun07g055900.v1.2, Vigun07g277650.v1.2, Vigun08g037800.v1.2, Vigun09g225500.v1.2